Organism: Musa acuminata
Source: MapMan bin assignment (PLAZA 5.0)

Genes assigned to this bin (10):
Ma05_g27450, Ma07_g03130, Ma05_g27430, Ma06_g29360, Ma06_g02940, Ma08_g08480, Ma08_g00790, Ma05_g27440, Ma08_g32940, Ma07_g24340

MapMan bin: Lipid metabolism > fatty acid biosynthesis > fatty acid desaturation > delta-9 stearoyl-ACP desaturase
Identifier: 5.1.7.2
Parent bin: Lipid metabolism > fatty acid biosynthesis > fatty acid desaturation
